Organism: Panthera tigris altaica. Proteins placed by automatic annotation (unreviewed entries).

Sub-pathway: AMP from 3',5'-cyclic AMP
Step 1 of 1: 3',5'-cyclic-AMP phosphodiesterase (EC 3.1.4.53). Genes: ENSPTIG00000007272.1 (A0A8C9JAM6), ENSPTIG00000005389.1 (A0A8C9JC10), ENSPTIG00000008199.1 (A0A8C9JN37), ENSPTIG00000019511.1 (A0A8C9KF39)
  3',5'-cyclic AMP + H2O = AMP + H(+) [RHEA:25277]

Not placed at a step:
Other members. Genes: ENSPTIG00000010986.1 (A0A8C9JKM8), PDE8B (A0A8C9K3F3)

Pathway: 3',5'-cyclic AMP degradation (purine metabolism) in Panthera tigris altaica.
